Organism: Solanum pennellii
Source: SpennelliiCyc enzyme list, placed on PMN pathways by enzyme name (computationally predicted pathway/genome database)

Steps:
1. aldehydo-D-galacturonate <=> D-galactopyranuronate (spontaneous)
2. D-galactopyranuronate + ATP => H+ + α-D-galacturonate 1-phosphate + ADP (EC 2.7.1.44)
   enzyme: D-galacturonokinase, encoded by Sopen07g005500, Sopen09g026020, Sopen00g011970
3. H+ + α-D-galacturonate 1-phosphate + UTP => UDP-α-D-galacturonate + diphosphate
   no enzyme is linked to this step in the database

Genes (3): Sopen07g005500, Sopen09g026020, Sopen00g011970

This is the pathway UDP-α-D-galacturonate biosynthesis II (from D-galacturonate)

Identifier: PWY-4
Synonyms: UDP-D-galacturonate biosynthesis (salvage pathway)
Pathway class: UDP-sugar Biosynthesis
Linked pathways: UDP-α-D-galacturonate -> homogalacturonan biosynthesis
Evidence in the reference record: experimental
References: PMID 14479162, 13752745, 14479161

Summary (from the reference record of this pathway):
General Information: Galacturonate (GalA) is a major sugar residue of plant pectic polysaccharides and a minor component of some plant arabinogalactan proteins (Darvill et al., 1980; Yates et al., 1996). GalA is also found in various cell-surface polysaccharides of different Gram negative bacteria (for review see [PMID 15563616]). The existence of GalA is not restricted to Gram-negative bacteria being present in the capsular polysaccharide of the Gram-positive human pathogen type-I Streptococcus pneumoniae, as well as in certain polysaccharides of the Cyanobacterium spp.. The synthesis of GalA-containing polymers requires UDP-α-D-galacturonate (UDP-GalA). The formation of UDP-D-GalA occurs via two routes: a) a salvage pathway leading to the formation of UDP-D-GalA from free galacturonate (this pathway), and b) a de novo synthesis route involving the epimerisation of UDP-D-glucuronate by a UDP-D-glucuronate 4-epimerase (UDP-α-D-galacturonate biosynthesis I (from UDP-D-glucuronate)). In plants, the primary role of the sugar salvage pathways is presumed to be in the recycling of sugars derived from the turnover of macromolecules such as polysaccharides, galactolipids and proteoglycans, which have sugar components. Key Notes on the Enzymes: The galacturonokinase and UDP-D-galacturonate pyrophosphorylase activities characterizing this pathway have been found in plants from extracts of Phaseolus aureus; unfortunately, further enzymatic characterization is not available at this time.
